Riboflavin metabolism - Natronosalvus rutilus
KEGG pathway sawl00740
Organism: Natronosalvus rutilus (Prokaryotes > Archaea > Methanobacteriota > Natronosalvus)
Derived from the reference map by orthology, which does not show that the pathway is active here.
Class: Metabolism > Metabolism of cofactors and vitamins

## Riboflavin biosynthesis, fungi, GTP => riboflavin/FMN/FAD (module M00911, partly present)
(1) GTP => 2,5-Diamino-6-(5-phospho-D-ribosylamino)pyrimidin-4(3H)-one. Reaction R00425. No gene is listed for this step.
(2) 2,5-Diamino-6-(5-phospho-D-ribosylamino)pyrimidin-4(3H)-one => 2,5-Diamino-6-(5-phospho-D-ribitylamino)pyrimidin-4(3H)-one. 2,5-Diamino-6-(5-phospho-D-ribosylamino)pyrimidin-4(3H)-one + NADH + H+ <=> 2,5-Diamino-6-(5-phospho-D-ribitylamino)pyrimidin-4(3H)-one + NAD+ (R09375, EC 1.1.1.302). Catalysed by 2,5-diamino-6-(ribosylamino)-4(3H)-pyrimidinone 5'-phosphate reductase: NGM29_11960. Alternatively: 2,5-Diamino-6-(5-phospho-D-ribosylamino)pyrimidin-4(3H)-one + NADPH + H+ <=> 2,5-Diamino-6-(5-phospho-D-ribitylamino)pyrimidin-4(3H)-one + NADP+ (R09376, EC 1.1.1.302). Catalysed by 2,5-diamino-6-(ribosylamino)-4(3H)-pyrimidinone 5'-phosphate reductase: NGM29_11960.
(3) 2,5-Diamino-6-(5-phospho-D-ribitylamino)pyrimidin-4(3H)-one => 5-Amino-6-(5'-phospho-D-ribitylamino)uracil. Reaction R09377. No gene is listed for this step.
(4) 5-Amino-6-(5'-phospho-D-ribitylamino)uracil => 5-Amino-6-(1-D-ribitylamino)uracil. Reaction R07280. No gene is listed for this step.
(5) New starting compound: D-Ribulose 5-phosphate => L-3,4-Dihydroxybutan-2-one 4-phosphate. D-Ribulose 5-phosphate <=> L-3,4-Dihydroxybutan-2-one 4-phosphate + Formate (R07281, EC 4.1.99.12). Catalysed by 3,4-dihydroxy 2-butanone 4-phosphate synthase: ribB (NGM29_09905).
(6) 5-Amino-6-(1-D-ribitylamino)uracil + L-3,4-Dihydroxybutan-2-one 4-phosphate => 6,7-Dimethyl-8-(D-ribityl)lumazine. 5-Amino-6-(1-D-ribitylamino)uracil + L-3,4-Dihydroxybutan-2-one 4-phosphate <=> 6,7-Dimethyl-8-(D-ribityl)lumazine + 2 H2O + Orthophosphate (R04457, EC 2.5.1.78). Catalysed by 6,7-dimethyl-8-ribityllumazine synthase: ribH (NGM29_16810), ribH (NGM29_19730).
(7) 6,7-Dimethyl-8-(D-ribityl)lumazine => Riboflavin. 2 6,7-Dimethyl-8-(D-ribityl)lumazine <=> Riboflavin + 5-Amino-6-(1-D-ribitylamino)uracil (R00066, EC 2.5.1.9). Catalysed by riboflavin synthase: NGM29_01280.
(8) Riboflavin => FMN. Reaction R00549. No gene is listed for this step.
(9) FMN => FAD. ATP + FMN <=> Diphosphate + FAD (R00161, EC 2.7.7.2). Catalysed by FAD synthetase: NGM29_16825.

## Further reactions
* GTP => 2-Amino-5-formylamino-6-(5-phospho-D-ribosylamino)pyrimidin-4(3H)-one. GTP + 3 H2O <=> 2-Amino-5-formylamino-6-(5-phospho-D-ribosylamino)pyrimidin-4(3H)-one + 2 Orthophosphate (R07306, EC 3.5.4.29). Catalysed by GTP cyclohydrolase IIa: NGM29_08810.
* Riboflavin => FMN. CTP + Riboflavin <=> CDP + FMN (R08574, EC 2.7.1.161). Catalysed by riboflavin kinase, archaea type: NGM29_09910.
* Dimethylallyl diphosphate => Dimethylallyl phosphate. Dimethylallyl diphosphate + H2O <=> Dimethylallyl phosphate + Orthophosphate (R12896, EC 3.6.1.-). Catalysed by ADP-ribose diphosphatase: NGM29_01565, NGM29_02875.
